EMBL GEMs Vibrio xiamenensis CGMCC 1 10228: 4 hydroxyphenylacetate catabolism
Organism: Vibrio xiamenensis CGMCC 1 10228
8 reactions and 4 genes.
The model file names no subsystems; reactions are grouped by the subsystem or pathway that their identifiers have in BiGG, VMH, KEGG or MetaCyc, so a group may be only a fragment of its pathway.

reaction | equation | compartment | EC | gene rule | PMID
4 hydroxyphenylacetate 3 monooxygenase FADH2 | Flavin adenine dinucleotide reduced + O2 + 4-Hydroxyphenylacetate => Flavin adenine dinucleotide oxidized + H2O + 3-4-Dihydroxyphenylacetate | cytosol | 1.14.14.9 | WP_093269267.1 | -
3 4 dihydroxyphenylacetate 2 3 dioxygenase | O2 + 3-4-Dihydroxyphenylacetate => H+ + 2-Hydroxy-5-carboxymethylmuconate-Semialdehyde | cytosol | 1.13.11.15 | - | -
4 carboxy 2 hydroxymuconate 6 semialdehyde dehydrogenase | H2O + Nicotinamide adenine dinucleotide + 2-Hydroxy-5-carboxymethylmuconate-Semialdehyde => 2 H+ + Nicotinamide adenine dinucleotide - reduced + 5-Carboxymethyl-2-hydroxymuconate | cytosol | 1.2.1.60 | - | -
5 carboxymethyl 2 hydroxymuconate delta isomerase | 5-Carboxymethyl-2-hydroxymuconate => 5-Carboxy-2-oxohept-3-enedioate | cytosol | 5.3.3.10 | WP_093274070.1 | -
5 carboxy 2 oxohept 3 enedioate decarboxylation | H+ + 5-Carboxy-2-oxohept-3-enedioate => CO2 + 2-Hydroxyhepta-2-4-dienedioate | cytosol | - | WP_093272988.1 | -
2hh24dd hydratase | H2O + 2-Hydroxyhepta-2-4-dienedioate => 4-Hydroxy-2-ketopimelate | cytosol | - | - | -
4h2kpi Lyase | 4-Hydroxy-2-ketopimelate => Pyruvate + Succinic semialdehyde | cytosol | 4.1.2.52 | - | -
4 hydroxyphenylacetate 3 monooxygenase nadh | H+ + Nicotinamide adenine dinucleotide - reduced + O2 + 4-Hydroxyphenylacetate => H2O + Nicotinamide adenine dinucleotide + 3-4-Dihydroxyphenylacetate | cytosol | 1.14.14.9 | WP_093269267.1 or WP_093269269.1 | -

Genes: WP_093269267.1, WP_093274070.1, WP_093269269.1, WP_093272988.1